A KEGG organism pathway
Organism: Streptomyces qaidamensis (Prokaryotes > Bacteria > Actinomycetota > Streptomyces)
The steps and any description are KEGG's general ones. This genome's genes are matched to them by orthology.

[Genes]
A4E84_21695: undecaprenyl-phosphate alpha-N-acetylglucosaminyl 1-phosphate transferase [K02851; EC 2.7.8.33, 2.7.8.35]
A4E84_27395: undecaprenyl-phosphate alpha-N-acetylglucosaminyl 1-phosphate transferase [K02851; EC 2.7.8.33, 2.7.8.35]

The pathway described above: O-Antigen repeat unit biosynthesis - Streptomyces qaidamensis
KEGG pathway stsi00542
Class: Metabolism > Glycan biosynthesis and metabolism
